XMP biosynthesis via de novo pathway in Neoakkermansia glycaniphila

Class: Purine metabolism. Proteins placed by automatic annotation (unreviewed entries).

Sub-pathway: XMP from IMP
Step 1 of 1: IMP dehydrogenase (EC 1.1.1.205). Genes: guaB (PYTT_1507, A0A1C7PB16)
  IMP + NAD(+) + H2O = XMP + NADH + H(+) [RHEA:11708]
